Organism: Punica granatum
Source: MapMan bin assignment (PLAZA 5.0)

Genes assigned to this bin (1):
- PGR111G0097

MapMan bin: Photosynthesis > photophosphorylation > ATP synthase complex > peripheral CF1 subcomplex > subunit beta
Identifier: 1.1.9.2.2
Parent bin: Photosynthesis > photophosphorylation > ATP synthase complex > peripheral CF1 subcomplex
